A KEGG organism pathway
Organism: Candidatus Borrelia fainii (Prokaryotes > Bacteria > Spirochaetota > Borrelia)
The steps and any description are KEGG's general ones. This genome's genes are matched to them by orthology.

Reactions:
* Hexadecanoic acid => Palmitoyl-CoA. ATP + Hexadecanoic acid + CoA <=> AMP + Palmitoyl-CoA + Diphosphate (R01280, EC 6.2.1.3). Catalysed by long-chain-fatty-acid---CoA ligase: BOFE_02760, BOFE_07190.
* Long-chain fatty acid => Long-chain acyl-CoA. ATP + Long-chain fatty acid + CoA <=> AMP + Diphosphate + Long-chain acyl-CoA (R00390, EC 6.2.1.3). Catalysed by long-chain-fatty-acid---CoA ligase: BOFE_02760, BOFE_07190.

The pathway described above: Fatty acid biosynthesis - Candidatus Borrelia fainii
KEGG pathway bfai00061
Class: Metabolism > Lipid metabolism

Modules complete in this genome:
* beta-Oxidation, acyl-CoA synthesis (M00086)
